MapMan bin: Coenzyme metabolism > coenzyme A biosynthesis > phosphopantetheine adenylyl transferase
Species: Anthoceros agrestis
Database: MapMan bin assignment (PLAZA 5.0)
Identifier: 7.4.5
Parent bin: Coenzyme metabolism > coenzyme A biosynthesis

Genes assigned to this bin (2):
- AagrBONN_evm.TU.Sc2ySwM_228.2017
- AagrBONN_evm.TU.Sc2ySwM_368.1168
